A KEGG organism pathway
Organism: Thermomonas brevis (Prokaryotes > Bacteria > other Gammaproteobacteria > Thermomonas)
The steps and any description are KEGG's general ones. This genome's genes are matched to them by orthology.

## Reactions
- Acetyl phosphate <=> Acetate. ATP + Acetate <=> ADP + Acetyl phosphate (R00315, EC 2.7.2.1). Catalysed by acetate kinase: H9L17_00770.
- L-Glutamate => 2-Oxoglutarate. L-Glutamate + NAD+ + H2O <=> 2-Oxoglutarate + Ammonia + NADH + H+ (R00243, EC 1.4.1.2). Catalysed by glutamate dehydrogenase: H9L17_00105.
- Taurine => 5-L-Glutamyl-taurine. (5-L-Glutamyl)-peptide + Taurine <=> Peptide + 5-L-Glutamyl-taurine (R01687, EC 2.3.2.2). Catalysed by gamma-glutamyltranspeptidase / glutathione hydrolase: ggt (H9L17_03235).
- L-Alanine <=> Pyruvate. L-Alanine + NAD+ + H2O <=> Pyruvate + Ammonia + NADH + H+ (R00396, EC 1.4.1.1). Catalysed by alanine dehydrogenase: ald (H9L17_15330).

The pathway described above: Taurine and hypotaurine metabolism - Thermomonas brevis
KEGG pathway tbv00430
Class: Metabolism > Metabolism of other amino acids
